Vesicle trafficking > post-Golgi trafficking > vesicle tethering > RAB-GTPase membrane association > RAB-GTPase geranylgeranyltransferase (RGT) complex > accessory subunit
Lactuca sativa, MapMan bin assignment (PLAZA 5.0)

Identifier: 22.3.4.4.1.3
Parent bin: Vesicle trafficking > post-Golgi trafficking > vesicle tethering > RAB-GTPase membrane association > RAB-GTPase geranylgeranyltransferase (RGT) complex

Genes assigned to this bin (1):
- Lsat_1_v5_gn_2_73361
